MapMan bin: DNA damage response > base excision repair (BER) > DNA repair protein (XRCC1)
Species: Musa acuminata
Database: MapMan bin assignment (PLAZA 5.0)
Identifier: 14.5.7
Parent bin: DNA damage response > base excision repair (BER)

Genes assigned to this bin (1):
- Ma06_g19620
